MapMan bin: Vesicle trafficking > anterograde trafficking > vesicle tethering > TRAPP-I tethering complex > component TRAPPC2/TRS20
Species: Marchantia polymorpha
Database: MapMan bin assignment (MapMan store resource 538)
Identifier: 22.1.3.1.2
Parent bin: Vesicle trafficking > anterograde trafficking > vesicle tethering > TRAPP-I tethering complex

Genes assigned to this bin (1):
- mapoly0010s0129
